# RNA biosynthesis > RNA polymerase II-dependent transcription > transcription termination > R-loop removal > R-loop reader protein *(ALBA1/2)

Organism: Solanum tuberosum
Source: MapMan bin assignment (Mercator4 v7, UniTato)

Genes assigned to this bin (5):
Soltu.DM.01G036250 Soltu.DM.04G015920 Soltu.DM.06G019250 Soltu.DM.06G019430 Soltu.DM.06G023760

Identifier: 14.3.6.2.1
Parent bin: RNA biosynthesis > RNA polymerase II-dependent transcription > transcription termination > R-loop removal
